One subsystem of AGORA2 Clostridium hylemonae DSM 15053, a genome-scale metabolic model of Clostridium hylemonae DSM 15053, version 2.01: 14 reactions and 16 genes.

1. N-Acetylneuraminate lyase, EC 4.1.3.3
   N-acetylneuraminate => N-acetyl-D-mannosamine + Pyruvate  (cytosol)
   Genes: 553973.6.peg.2863
   Rhea 23299; KEGG R01811; MetaNetX MNXR95296

2. N-Acetyl-D-Mannosamine Kinase, EC 2.7.1.60
   N-acetyl-D-mannosamine + ATP => N-acetyl-D-mannosamine 6-phosphate(2-) + ADP + H+  (cytosol)
   Genes: 553973.6.peg.2860
   Rhea 25256; KEGG R02705; MetaNetX MNXR95805

3. N-acetylmannosamine 6-phosphate epimerase, EC 5.1.3.9
   N-acetyl-D-mannosamine 6-phosphate(2-) <=> N-acetyl-D-glucosamine 6-phosphate(2-)  (cytosol)
   Genes: 553973.6.peg.2864
   MetaNetX MNXR81674

4. N-Acetylglucosamine-6-Phosphate Deacetylase, EC 3.5.1.25
   N-acetyl-D-glucosamine 6-phosphate(2-) + H2O => Acetate + D-Glucosamine 6-phosphate  (cytosol)
   Genes: 553973.6.peg.2858
   Rhea 22939; KEGG R02059; MetaNetX MNXR95528

5. Glucosamine-6-Phosphate Deaminase, EC 3.5.99.6
   D-Glucosamine 6-phosphate + H2O => D-Fructose 6-phosphate + Ammonium  (cytosol)
   Genes: 553973.6.peg.1168 or 553973.6.peg.2865 or 553973.6.peg.3353
   Rhea 12175; KEGG R00765; MetaNetX MNXR99905

6. Glutamine-Fructose-6-Phosphate Transaminase, EC 2.6.1.16
   D-Fructose 6-phosphate + L-glutamine => D-Glucosamine 6-phosphate + L-glutamate  (cytosol)
   Genes: 553973.6.1434.peg or 553973.6.1768.peg
   MetaNetX MNXR100107

7. UDP-N-acetyl-D-glucosamine 2-epimerase (Hydrolysis), EC 3.2.1.183, 5.1.3.14, 5.1.3.7
   H2O + UDP-N-acetyl-alpha-D-glucosamine(2-) <=> N-acetyl-D-mannosamine + H+ + UDP  (cytosol)
   Genes: 553973.6.peg.1742
   KEGG R00414; MetaNetX MNXR105025

8. CDPglucose 4,6-hydro-lyase, EC 4.2.1.45
   CDPglucose => CDP-4-dehydro-6-deoxy-D-glucose + H2O  (cytosol)
   Genes: 553973.6.peg.1759
   MetaNetX MNXR15051

9. UDP-N-Acetylglucosamine Diphosphorylase, EC 2.7.7.23
   N-Acetyl-D-glucosamine 1-phosphate + H+ + UTP => Diphosphate + UDP-N-acetyl-alpha-D-glucosamine(2-)  (cytosol)
   Genes: 553973.6.2486_4_5.peg
   MetaNetX MNXR105033

10. UDP-N-acetylglucosamine 2-epimerase, EC 5.1.3.14
   UDP-N-acetyl-alpha-D-glucosamine(2-) <=> UDP-N-acetyl-D-mannosamine  (cytosol)
   Genes: 553973.6.peg.1742
   MetaNetX MNXR55976

11. beta-1,4-N-acetylmannosaminyltransferase, EC 2.4.1.187
   UDP-N-acetyl-D-mannosamine + Undecaprenyl diphospho N-acetyl-glucosamine <=> N-Acetyl-beta-D-mannosaminyl-1,4-N-acetyl-D- glucosaminyldiphosphoundecaprenol + H+ + UDP  (cytosol)
   MetaNetX MNXR71097

12. UDP-N-Acetylglucosamine 4-Epimerase, EC 5.1.3.7
   UDP-N-acetyl-alpha-D-glucosamine(2-) <=> UDP-N-acetyl-D-galactosamine(2-)  (cytosol)
   Genes: 553973.6.peg.2618 or 553973.6.peg.3218
   MetaNetX MNXR55978

13. UDP-N-acetylglucosamine 1-carboxyvinyltransferase (EC 2.5.1.7)
   Phosphoenolpyruvate + UDP-N-acetyl-alpha-D-glucosamine(2-) <=> phosphate + UDP-N-acetyl-3-O-(1-carboxyvinyl)-D-glucosamine  (cytosol)
   Genes: 553973.6.peg.1496
   MetaNetX MNXR55980

14. UDPgalactopyranose mutase, EC 5.4.99.9
   UDP-D-galactose(2-) => UDP-D-galacto-1,4-furanose  (cytosol)
   Genes: 553973.6.peg.1774
   MetaNetX MNXR55999

Subsystem: Aminosugar metabolism